# Nutrient uptake > metal homeostasis

Organism: Chara braunii
Source: MapMan bin assignment (PLAZA 5.0)

Nutrient uptake > metal homeostasis > iron (12):
bHLH001, bHLH003, CBR_g1080, CBR_g12920, CBR_g23292, CBR_g23871, CBR_g28861, CBR_g29394, CBR_g31774, CBR_g39267, CBR_g50723, CBR_g74638

Nutrient uptake > metal homeostasis > copper (5):
CBR_g10988, CBR_g10993, CBR_g10995, CBR_g36354, CBR_g4138

Identifier: 25.4
Parent bin: Nutrient uptake
Child terms with annotated genes: Nutrient uptake > metal homeostasis > iron (12); Nutrient uptake > metal homeostasis > copper (5)
